Organism: Mus musculus (translated from human by orthology)

Regulation collected from pathway and interaction resources:
1. E2f4 (Transcription factor E2F4) regulates transcription of [this gene product] [HTRIdb, JASPAR, PAZAR, DoRothEA confidence C; PMID 17531812]
2. Binding partners, no direction known: Med10 [HINT, SPIKE; PMID 14576168, 15175163, 24882805, 33961781, 35271311, 17145710]; Med17 [HINT, HPRD; PMID 33707221, 33902107, 33958484, 33961781, 35271311, 36201575, 12584197]; Med22 [HINT, HPRD; PMID 12584197, 33707221, 33902107, 33958484, 33961781, 35271311, 36201575]; Med27 [HINT, HPRD; PMID 12584197, 33707221, 33902107, 33958484, 35271311, 36201575]; Med28 [HINT, HPRD, HuRI, IntAct; PMID 33707221, 33902107, 33958484, 33961781, 35271311, 36201575, 11591653, 32296183]; Med29 [HINT, SPIKE; PMID 15175163, 33707221, 33958484, 33961781, 35271311, 36201575, 17145710]; Med8 [HINT, HPRD; PMID 12584197, 35271311]; Med9 [HINT, HPRD, SPIKE; PMID 14638676, 15175163, 35271311, 17145710]

Target: Med30
Identifier: Q9CQI9
Protein name: Mediator of RNA polymerase II transcription subunit 30